A KEGG organism pathway
Organism: Penicillium rubens (Eukaryotes > Fungi > Ascomycetes > Eurotiomycetes)
The steps and any description are KEGG's general ones. This genome's genes are matched to them by orthology.

[Reactions]
* L-Glutamate => L-Glutamyl 5-phosphate. ATP + L-Glutamate <=> ADP + L-Glutamyl 5-phosphate (R00239, EC 2.7.2.11). Catalysed by glutamate 5-kinase: N7525_003626.
* L-Glutamyl 5-phosphate => L-Glutamate 5-semialdehyde. L-Glutamate 5-semialdehyde + Orthophosphate + NADP+ <=> L-Glutamyl 5-phosphate + NADPH + H+ (R03313, EC 1.2.1.41). Catalysed by glutamate-5-semialdehyde dehydrogenase: N7525_003605.

Name of this pathway: Carbapenem biosynthesis - Penicillium rubens
KEGG pathway pcs00332
Class: Metabolism > Biosynthesis of other secondary metabolites
